Fatty acid beta-oxidation in Saccharopolyspora shandongensis

Class: Lipid metabolism. Proteins placed by automatic annotation (unreviewed entries).

Member: 3-hydroxyacyl-CoA dehydrogenase (EC 1.1.1.35). Genes: SAMN05216215_100975 (A0A1H3ADJ1), SAMN05216215_10318 (A0A1H3LC98), SAMN05216215_105938 (A0A1H3S0X0)
  a (3S)-3-hydroxyacyl-CoA + NAD(+) = a 3-oxoacyl-CoA + NADH + H(+) [RHEA:22432]
Other members. Genes: SAMN05216215_103915 (A0A1H3NSP1), SAMN05216215_11065 (A0A1H3U3L6)
